Clusters of the STRING functional association network
Organism: Bacillus pumilus SAFR-032
Each line gives the genes, then the name.

pdxA, BPUM_RS14835, BPUM_RS14840, BPUM_RS14845, BPUM_RS14850 -> Mixed, incl. Four-carbon acid sugar kinase, N-terminal domain, and Sphingolipid metabolism
BPUM_RS16900, BPUM_RS16905, BPUM_RS16910, BPUM_RS16915, BPUM_RS17915 -> Mixed, incl. Tripartite ATP-independent periplasmic transporter, DctM component, and Citrate transport
BPUM_RS01390, BPUM_RS01495, BPUM_RS02615, BPUM_RS02620, BPUM_RS02635, BPUM_RS02640, BPUM_RS02645, BPUM_RS04025, BPUM_RS04095, BPUM_RS06030, BPUM_RS06255, mhqR, BPUM_RS08695, BPUM_RS08700, BPUM_RS08705, BPUM_RS08710, BPUM_RS08715, BPUM_RS08720, BPUM_RS09060, BPUM_RS09430, BPUM_RS09550, BPUM_RS13400, BPUM_RS13405, BPUM_RS13410, BPUM_RS15715, BPUM_3160, BPUM_RS15720, BPUM_RS15725, BPUM_RS16235, BPUM_RS16810, BPUM_RS17130, nfsA, BPUM_RS17490, BPUM_RS17720, BPUM_RS17725, BPUM_RS17730, BPUM_RS17735, BPUM_RS17740, BPUM_RS17745, BPUM_3584, wrbA, BPUM_RS18405, BPUM_RS18410 -> Mixed, incl. MarR-type HTH domain, and Aromatic compound catabolic process
BPUM_RS01495, BPUM_RS02615, BPUM_RS02620, BPUM_RS02635, BPUM_RS02640, BPUM_RS02645, BPUM_RS04095, BPUM_RS06030, BPUM_RS08695, BPUM_RS08705, BPUM_RS08710, BPUM_RS08715, BPUM_RS08720, BPUM_RS09060, BPUM_RS09430, BPUM_RS13400, BPUM_RS13405, BPUM_RS13410, BPUM_RS15715, BPUM_3160, BPUM_RS15720, BPUM_RS15725, BPUM_RS16235, BPUM_RS16810, BPUM_RS17130, nfsA, BPUM_RS17490, wrbA, BPUM_RS18405, BPUM_RS18410 -> Mixed, incl. Sulfur metabolism, and Nitroreductase
BPUM_RS01495, BPUM_RS02615, BPUM_RS02620, BPUM_RS02635, BPUM_RS02640, BPUM_RS02645, BPUM_RS04095, BPUM_RS06030, BPUM_RS08695, BPUM_RS08705, BPUM_RS08710, BPUM_RS08715, BPUM_RS08720, BPUM_RS09060, BPUM_RS13400, BPUM_RS13405, BPUM_RS13410, BPUM_RS16235, BPUM_RS16810, BPUM_RS17490, wrbA, BPUM_RS18405, BPUM_RS18410 -> Mixed, incl. Sulfur metabolism, and Xylene degradation
BPUM_RS02615, BPUM_RS02620, BPUM_RS02635, BPUM_RS02640, BPUM_RS02645, BPUM_RS04095, BPUM_RS06030, BPUM_RS16235, BPUM_RS16810, BPUM_RS17490, wrbA, BPUM_RS18405, BPUM_RS18410 -> Mixed, incl. Xylene degradation, and FAD-binding domain
BPUM_RS04095, BPUM_RS06030, BPUM_RS16235, BPUM_RS16810, BPUM_RS17490 -> Xylene degradation, and FAD-binding domain
BPUM_RS02615, BPUM_RS02620, BPUM_RS02635, BPUM_RS02640, BPUM_RS02645 -> Mixed, incl. Acetyltransferase (GNAT) domain, and Luciferase-like domain
BPUM_RS01495, BPUM_RS08695, BPUM_RS08705, BPUM_RS08710, BPUM_RS08715, BPUM_RS08720, BPUM_RS09060, BPUM_RS13400, BPUM_RS13405, BPUM_RS13410 -> Mixed, incl. Luciferase family oxidoreductase, group 1, and Thioredoxin
BPUM_RS01495, BPUM_RS09060, BPUM_RS13400, BPUM_RS13405, BPUM_RS13410 -> Luciferase family oxidoreductase, group 1, and Thiamine diphosphate metabolic process
BPUM_RS08695, BPUM_RS08705, BPUM_RS08710, BPUM_RS08715, BPUM_RS08720 -> Mixed, incl. Thioredoxin, and DoxX-like family
BPUM_RS09430, BPUM_RS15715, BPUM_3160, BPUM_RS15720, BPUM_RS15725, BPUM_RS17130, nfsA -> Mixed, incl. Nitroreductase, and Luciferase family oxidoreductase, group 1
dnaA, dnaN, yaaA, recF, remB, gyrB, gyrA, holB, mfd, topB, ALS35546.1, ALS35556.1, dnaX, BPUM_RS03180, pcrA, ligA, BPUM_RS03265, BPUM_RS03870, mutY, BPUM_RS04825, addB, addA, sbcD, BPUM_RS05130, BPUM_RS05135, BPUM_RS05705, BPUM_RS06120, topA, polC, recA, mutS, mutL, lexA, sirA, gyrB-2, parC, recQ, BPUM_RS09700, rnhA, BPUM_RS09720, BPUM_RS09765, nth, dinG, BPUM_RS10205, dinB, recN, nfo, dnaG, holA, uvrC, coaE, ytaF, mutM, polA, dnaE, uvrA, uvrB, dnaB, ssbA -> Catalytic activity, acting on DNA, and Nucleotide excision repair
dnaN, holB, mfd, topB, ALS35546.1, dnaX, BPUM_RS03180, pcrA, ligA, BPUM_RS03265, BPUM_RS03870, mutY, BPUM_RS04825, addB, addA, sbcD, BPUM_RS05130, BPUM_RS05135, BPUM_RS05705, BPUM_RS06120, topA, polC, recA, mutS, mutL, lexA, recQ, BPUM_RS09700, rnhA, BPUM_RS09720, BPUM_RS09765, nth, dinG, BPUM_RS10205, dinB, recN, nfo, dnaG, holA, uvrC, coaE, ytaF, mutM, polA, dnaE, uvrA, uvrB, dnaB, ssbA -> Catalytic activity, acting on DNA, and Nucleotide excision repair
BPUM_RS01390, BPUM_RS04025, BPUM_RS06255, mhqR, BPUM_RS08700, BPUM_RS09550, BPUM_RS17720, BPUM_RS17725, BPUM_RS17730, BPUM_RS17735, BPUM_RS17740, BPUM_RS17745, BPUM_3584 -> Mixed, incl. Transcription regulators MarR/SlyA-like, and HTH ArsR-type DNA-binding domain
BPUM_RS17720, BPUM_RS17725, BPUM_RS17730, BPUM_RS17735, BPUM_RS17740, BPUM_RS17745, BPUM_3584 -> Mixed, incl. HTH ArsR-type DNA-binding domain, and Antibiotic biosynthesis monooxygenase
dnaN, holB, mfd, topB, ALS35546.1, dnaX, BPUM_RS03180, pcrA, ligA, BPUM_RS03265, BPUM_RS04825, addB, addA, sbcD, BPUM_RS05130, BPUM_RS05135, BPUM_RS05705, topA, polC, recA, mutS, mutL, lexA, recQ, BPUM_RS09700, rnhA, BPUM_RS09720, BPUM_RS09765, dinG, BPUM_RS10205, dinB, recN, dnaG, holA, uvrC, polA, dnaE, uvrA, uvrB, dnaB, ssbA -> Catalytic activity, acting on DNA, and Nucleotide excision repair
BPUM_RS01390, BPUM_RS04025, BPUM_RS06255, mhqR, BPUM_RS08700, BPUM_RS09550 -> Transcription regulators MarR/SlyA-like
dnaN, holB, mfd, topB, dnaX, BPUM_RS03180, pcrA, ligA, BPUM_RS03265, BPUM_RS04825, BPUM_RS05705, topA, polC, recA, mutS, mutL, lexA, recQ, BPUM_RS09700, rnhA, BPUM_RS09720, BPUM_RS09765, dinG, BPUM_RS10205, dinB, recN, dnaG, holA, uvrC, polA, dnaE, uvrA, uvrB, dnaB, ssbA -> Nucleotide excision repair, and DNA replication
trhO, azoR, BPUM_RS02530, BPUM_RS02535, BPUM_RS02545, BPUM_RS02550, BPUM_RS02565, BPUM_RS02570, BPUM_0473, BPUM_RS02575, BPUM_RS02580, BPUM_RS02690, BPUM_RS02695, BPUM_RS02700, BPUM_RS03270, BPUM_RS03425, BPUM_RS03680, BPUM_RS03685, BPUM_RS03690, BPUM_RS08355, BPUM_RS08455, BPUM_RS14605, azoR-2, spxO, BPUM_RS14760, BPUM_RS15770, BPUM_3174, BPUM_RS15775, BPUM_RS15780, BPUM_RS18055, BPUM_RS18060, BPUM_RS18065, BPUM_RS18070 -> Mixed, incl. Bacterial regulatory proteins, tetR family, and FMN
azoR, BPUM_RS02530, BPUM_RS02535, BPUM_RS02545, BPUM_RS02550, BPUM_RS02565, BPUM_RS02570, BPUM_0473, BPUM_RS02575, BPUM_RS02580, BPUM_RS02690, BPUM_RS02695, BPUM_RS02700, BPUM_RS03270, BPUM_RS03680, BPUM_RS03685, BPUM_RS03690, BPUM_RS14605, azoR-2, BPUM_RS18055, BPUM_RS18060, BPUM_RS18065, BPUM_RS18070 -> Mostly uncharacterized, incl. Virulence activator alpha C-term, and NADH:quinone oxidoreductase, FMN-dependent
BPUM_RS03270, BPUM_RS03680, BPUM_RS03685, BPUM_RS03690, BPUM_RS18055, BPUM_RS18060, BPUM_RS18065, BPUM_RS18070 -> Mixed, incl. Virulence activator alpha C-term, and Calycin
dnaN, holB, topB, dnaX, BPUM_RS03180, BPUM_RS04825, BPUM_RS05705, topA, polC, mutS, mutL, recQ, BPUM_RS09700, rnhA, BPUM_RS09720, BPUM_RS09765, dinG, BPUM_RS10205, dnaG, holA, polA, dnaE, dnaB, ssbA -> DNA replication, and 3-5 DNA helicase activity
dnaN, holB, dnaX, topA, polC, BPUM_RS09700, rnhA, dinG, holA, dnaE, ssbA -> DNA polymerase activity, and Ribonuclease H domain
azoR, BPUM_RS02565, BPUM_RS02570, BPUM_0473, BPUM_RS02575, BPUM_RS02580, BPUM_RS02690, BPUM_RS02695, BPUM_RS02700, BPUM_RS14605, azoR-2 -> Mixed, incl. NADH:quinone oxidoreductase, FMN-dependent, and WYL domain
azoR, BPUM_RS02690, BPUM_RS02695, BPUM_RS02700, BPUM_RS14605, azoR-2 -> Mixed, incl. NADH:quinone oxidoreductase, FMN-dependent, and WYL domain
BPUM_RS02565, BPUM_RS02570, BPUM_0473, BPUM_RS02575, BPUM_RS02580 -> Mixed, incl. MFS/sugar transport protein, and Alpha/beta hydrolase family
trhO, BPUM_RS03425, BPUM_RS08355, BPUM_RS08455, spxO, BPUM_RS14760, BPUM_RS15770, BPUM_3174, BPUM_RS15775, BPUM_RS15780 -> Mixed, incl. Oligopeptidase F, and DUS-like, FMN-binding domain
trhO, BPUM_RS03425, BPUM_RS08355, BPUM_RS08455, BPUM_RS15780 -> Mixed, incl. Oligopeptidase F, and DUS-like, FMN-binding domain
dnaN, holB, dnaX, holA, dnaE -> DNA polymerase complex
BPUM_RS01045, BPUM_RS01050, BPUM_RS01055, BPUM_RS01060, BPUM_RS01065, BPUM_RS01075, BPUM_RS01080, BPUM_RS01085, BPUM_RS01090, BPUM_RS01095, BPUM_RS01100, BPUM_RS01105, BPUM_RS01110, BPUM_RS01115, BPUM_RS02295, BPUM_RS02300, BPUM_RS02305, BPUM_RS02310, BPUM_RS15185, BPUM_RS15190, BPUM_RS15195, BPUM_RS15200, BPUM_RS15205, BPUM_RS16395, BPUM_RS16400, BPUM_RS16405, BPUM_RS16410, yxzF, BPUM_RS17395, BPUM_RS17400, sigY, BPUM_RS17920, BPUM_RS17925, BPUM_RS17930, BPUM_RS17935, BPUM_RS17940, BPUM_RS17945, BPUM_RS17950, BPUM_RS17955, BPUM_3627, BPUM_RS17965, BPUM_RS18225, BPUM_RS18230 -> Mixed, incl. ABC-2 family transporter protein, and ABC transporter-like, ATP-binding domain
BPUM_RS01045, BPUM_RS01050, BPUM_RS01055, BPUM_RS01060, BPUM_RS01065, BPUM_RS01075, BPUM_RS01080, BPUM_RS01085, BPUM_RS01090, BPUM_RS01095, BPUM_RS01100, BPUM_RS01105, BPUM_RS01110, BPUM_RS01115, yxzF, BPUM_RS17395, BPUM_RS17400, sigY -> Mostly uncharacterized, incl. Sulfate transport, and Cardiolipin synthase N-terminal
BPUM_RS01085, BPUM_RS01090, BPUM_RS01095, BPUM_RS01100, BPUM_RS01105, BPUM_RS01110 -> Mixed, incl. Alpha/beta hydrolase family, and Transcription regulator HTH, GntR
BPUM_RS01045, BPUM_RS01050, BPUM_RS01055, BPUM_RS01060, BPUM_RS01065 -> Mixed, incl. Sulfate transport, and Cardiolipin synthase N-terminal
BPUM_RS02295, BPUM_RS02300, BPUM_RS02305, BPUM_RS02310, BPUM_RS15185, BPUM_RS15190, BPUM_RS15195, BPUM_RS15200, BPUM_RS15205, BPUM_RS17920, BPUM_RS17925, BPUM_RS17930, BPUM_RS17935, BPUM_RS17940, BPUM_RS17945, BPUM_RS17950, BPUM_RS17955, BPUM_3627, BPUM_RS17965, BPUM_RS18225, BPUM_RS18230 -> Mixed, incl. ABC-2 family transporter protein, and ABC transporter-like, ATP-binding domain
BPUM_RS02295, BPUM_RS02300, BPUM_RS02305, BPUM_RS02310, BPUM_RS17920, BPUM_RS17925, BPUM_RS17930, BPUM_RS17935, BPUM_RS17940, BPUM_RS17945, BPUM_RS17950, BPUM_RS17955, BPUM_3627, BPUM_RS17965, BPUM_RS18225, BPUM_RS18230 -> Mixed, incl. ABC-2 family transporter protein, and ABC-2 family transporter protein
BPUM_RS17920, BPUM_RS17925, BPUM_RS17930, BPUM_RS17935, BPUM_RS17940, BPUM_RS17945, BPUM_RS17950, BPUM_RS17955, BPUM_3627, BPUM_RS17965 -> Mixed, incl. ABC-2 family transporter protein, and Transcriptional regulatory protein LytR-like
BPUM_RS17935, BPUM_RS17940, BPUM_RS17945, BPUM_RS17950, BPUM_RS17955 -> Mixed, incl. ABC-2 family transporter protein, and Transcriptional regulatory protein LytR-like
BPUM_RS02295, BPUM_RS02300, BPUM_RS02305, BPUM_RS02310, BPUM_RS18225, BPUM_RS18230 -> Mixed, incl. ABC-2 family transporter protein, and ABC-2 family transporter protein
BPUM_RS15185, BPUM_RS15190, BPUM_RS15195, BPUM_RS15200, BPUM_RS15205 -> Mixed, incl. Putative zincin peptidase, and ABC transporter-like, ATP-binding domain
